One subsystem of EMBL GEMs Sphingomonas panacis DCY99, a genome-scale metabolic model of Sphingomonas panacis DCY99: 56 reactions and 45 genes.
The model file names no subsystems; reactions are grouped by the subsystem or pathway that their identifiers have in BiGG, VMH, KEGG or MetaCyc, so a group may be only a fragment of its pathway.

- Butanoyl-CoA + FAD <=> Crotonoyl-CoA + FADH2 in the cytosol. Acyl-CoA dehydrogenase (butanoyl-CoA) (EC 1.3.99.3), encoded by WP_069203759.1 or WP_069203874.1 or WP_069203887.1 or WP_069205377.1 or WP_069205818.1 or WP_069206386.1 or WP_069206410.1.
- (S)-3-Hydroxybutanoyl-CoA <=> Crotonoyl-CoA + H2O in the cytosol. 3-hydroxyacyl-CoA dehydratase (3-hydroxybutanoyl-CoA) (EC 4.2.1.55), encoded by WP_069203263.1 or WP_069203267.1 or WP_069203867.1 or WP_069203879.1 or WP_069205375.1 or WP_069206380.1 or WP_069206409.1 or WP_069206417.1 or WP_069207026.1.
- FAD + Hexanoyl-CoA (n-C6:0CoA) <=> FADH2 + Trans-Hex-2-enoyl-CoA in the cytosol. Acyl-CoA dehydrogenase (hexanoyl-CoA) (EC 1.3.99.3), encoded by WP_069203759.1 or WP_069203874.1 or WP_069203887.1 or WP_069205377.1 or WP_069205818.1 or WP_069206386.1 or WP_069206410.1.
- (S)-3-Hydroxyhexanoyl-CoA <=> H2O + Trans-Hex-2-enoyl-CoA in the cytosol. 3-hydroxyacyl-CoA dehydratase (3-hydroxyhexanoyl-CoA) (EC 4.2.1.74), encoded by WP_069203263.1 or WP_069203267.1 or WP_069203867.1 or WP_069205375.1 or WP_069206380.1 or WP_069206409.1 or WP_069206417.1 or WP_069207026.1.
- FAD + Octanoyl-CoA (n-C8:0CoA) <=> FADH2 + Trans-Oct-2-enoyl-CoA in the cytosol. Acyl-CoA dehydrogenase (octanoyl-CoA) (EC 1.3.99.3), encoded by WP_069203874.1 or WP_069203887.1 or WP_069205377.1 or WP_069205818.1 or WP_069206386.1 or WP_069206410.1.
- (S)-3-Hydroxyoctanoyl-CoA <=> H2O + Trans-Oct-2-enoyl-CoA in the cytosol. 3-hydroxyacyl-CoA dehydratase (3-hydroxyoctanoyl-CoA) (EC 4.2.1.74), encoded by WP_069203263.1 or WP_069203267.1 or WP_069203867.1 or WP_069205375.1 or WP_069206380.1 or WP_069206409.1 or WP_069206417.1 or WP_069207026.1.
- Dodecanoyl-CoA (n-C12:0CoA) + FAD => Trans-Dodec-2-enoyl-CoA + FADH2 in the cytosol. Acyl-CoA dehydrogenase (dodecanoyl-CoA) (EC 1.3.99.3), encoded by WP_069203874.1 or WP_069203887.1 or WP_069205377.1 or WP_069205818.1 or WP_069206386.1 or WP_069206410.1.
- (S)-3-Hydroxydodecanoyl-CoA <=> Trans-Dodec-2-enoyl-CoA + H2O in the cytosol. 3-hydroxyacyl-CoA dehydratase (3-hydroxydodecanoyl-CoA) (EC 4.2.1.74), encoded by WP_069203263.1 or WP_069203867.1 or WP_069205375.1 or WP_069206380.1 or WP_069206409.1 or WP_069206417.1 or WP_069207026.1.
- FAD + Tetradecanoyl-CoA (n-C14:0CoA) <=> FADH2 + Trans-Tetradec-2-enoyl-CoA in the cytosol. Acyl-CoA dehydrogenase (tetradecanoyl-CoA) (EC 1.3.99.3), encoded by WP_069203874.1 or WP_069203887.1 or WP_069205377.1 or WP_069205818.1 or WP_069206386.1 or WP_069206410.1.
- Tetradecenoyl-CoA (n-C14:1CoA) <=> Trans-Tetradec-2-enoyl-CoA in the cytosol. 3-cis-2-trans-enoyl-CoA isomerase (EC 5.3.3.8), encoded by WP_069203496.1 or WP_069203867.1 or WP_069206380.1 or WP_069206409.1 or WP_069206417.1 or WP_069207026.1.
- (S)-3-Hydroxytetradecanoyl-CoA <=> H2O + Trans-Tetradec-2-enoyl-CoA in the cytosol. 3-hydroxyacyl-CoA dehydratase (3-hydroxytetradecanoyl-CoA) (EC 4.2.1.74), encoded by WP_069203263.1 or WP_069203267.1 or WP_069203867.1 or WP_069205375.1 or WP_069206380.1 or WP_069206409.1 or WP_069206417.1 or WP_069207026.1.
- FAD + Stearoyl-CoA (n-C18:0CoA) <=> FADH2 + Trans-Octadec-2-enoyl-CoA in the cytosol. Acyl-CoA dehydrogenase (octadecanoyl-CoA), encoded by WP_069203874.1 or WP_069203887.1 or WP_069205377.1 or WP_069205818.1 or WP_069206386.1 or WP_069206410.1.
- Octadecenoyl-CoA (n-C18:1CoA) <=> Trans-Octadec-2-enoyl-CoA in the cytosol. 3-cis-2-trans-enoyl-CoA isomerase (EC 5.3.3.8), encoded by WP_069203496.1 or WP_069203867.1 or WP_069206380.1 or WP_069206409.1 or WP_069206417.1 or WP_069207026.1.
- (S)-3-Hydroxyoctadecanoyl-CoA <=> H2O + Trans-Octadec-2-enoyl-CoA in the cytosol. 3-hydroxyacyl-CoA dehydratase (3-hydroxyoctadecanoyl-CoA) (EC 4.2.1.134), encoded by WP_069203263.1 or WP_069203867.1 or WP_069206380.1 or WP_069206409.1 or WP_069206417.1 or WP_069207026.1.
- Hexadecenoyl-CoA (n-C16:1CoA) <=> Trans-Hexadec-2-enoyl-CoA in the cytosol. 3-cis-2-trans-enoyl-CoA isomerase (EC 5.3.3.8), encoded by WP_069203496.1 or WP_069203867.1 or WP_069206380.1 or WP_069206409.1 or WP_069206417.1 or WP_069207026.1.
- FAD + Palmitoyl-CoA (n-C16:0CoA) <=> FADH2 + Trans-Hexadec-2-enoyl-CoA in the cytosol. Acyl-CoA dehydrogenase (hexadecanoyl-CoA) (EC 1.3.99.3), encoded by WP_069203874.1 or WP_069203887.1 or WP_069205377.1 or WP_069205818.1 or WP_069206386.1 or WP_069206410.1.
- (S)-3-Hydroxyhexadecanoyl-CoA <=> H2O + Trans-Hexadec-2-enoyl-CoA in the cytosol. 3-hydroxyacyl-CoA dehydratase (3-hydroxyhexadecanoyl-CoA) (EC 4.2.1.74), encoded by WP_069203263.1 or WP_069203267.1 or WP_069203867.1 or WP_069205375.1 or WP_069206380.1 or WP_069206409.1 or WP_069206417.1 or WP_069207026.1.
- 2 Acetyl-CoA <=> Acetoacetyl-CoA + CoA in the cytosol. Acetyl-CoA C-acetyltransferase (EC 2.3.1.9), encoded by WP_069203453.1 or WP_069203754.1 or WP_069203862.1 or WP_069203871.1 or WP_069203877.1 or WP_069205137.1 or WP_069207766.1 or WP_069207802.1 or WP_083224502.1.
- Acetoacetyl-CoA + H+ + NADH <=> (S)-3-Hydroxybutanoyl-CoA + NAD+ in the cytosol. 3-hydroxyacyl-CoA dehydrogenase (acetoacetyl-CoA) (EC 1.1.1.35), encoded by WP_069203263.1 or WP_069203826.1 or WP_069207792.1.
- (S)-3-Hydroxybutanoyl-CoA + NAD+ => Acetoacetyl-CoA + H+ + NADH in the cytosol. 3-hydroxyacyl-CoA dehydrogenase (acetoacetyl-CoA) (EC 1.1.1.35), encoded by WP_069203263.1 or WP_069203496.1 or WP_069203757.1 or WP_069203879.1.
- Acetoacetyl-CoA + CoA => 2 Acetyl-CoA in the cytosol. 3-ketoacyl-CoA thiolase (EC 2.3.1.9), encoded by WP_069203274.1 or WP_069203754.1 or WP_069203758.1.
- Acetyl-CoA + Butanoyl-CoA <=> 3-Oxohexanoyl-CoA + CoA in the cytosol. Acetyl-CoA C-acyltransferase (butanoyl-CoA) (r) (EC 2.3.1.9), encoded by WP_069203754.1 or WP_069203862.1 or WP_069205137.1 or WP_069207418.1 or WP_069207766.1 or WP_069207802.1 or WP_083224502.1.
- 3-Oxohexanoyl-CoA + H+ + NADH <=> (S)-3-Hydroxyhexanoyl-CoA + NAD+ in the cytosol. 3-hydroxyacyl-CoA dehydrogenase (3-oxohexanoyl-CoA) (EC 1.1.1.35), encoded by WP_069203263.1 or WP_069203826.1 or WP_069205819.1 or WP_069207792.1.
- (S)-3-Hydroxyhexanoyl-CoA + NAD+ => 3-Oxohexanoyl-CoA + H+ + NADH in the cytosol. 3-hydroxyacyl-CoA dehydrogenase (3-oxohexanoyl-CoA) (EC 1.1.1.35), encoded by WP_069203263.1 or WP_069203496.1 or WP_069203757.1.
- Acetyl-CoA + Hexanoyl-CoA (n-C6:0CoA) <=> 3-Oxooctanoyl-CoA + CoA in the cytosol. Acetyl-CoA C-acyltransferase (hexanoyl-CoA) (r) (EC 2.3.1.9), encoded by WP_069203754.1 or WP_069203862.1 or WP_069207418.1 or WP_069207766.1 or WP_069207802.1 or WP_083224502.1.
- 3-Oxooctanoyl-CoA + H+ + NADH <=> (S)-3-Hydroxyoctanoyl-CoA + NAD+ in the cytosol. 3-hydroxyacyl-CoA dehydrogenase (3-oxooctanoyl-CoA) (EC 1.1.1.35), encoded by WP_069203263.1 or WP_069203826.1 or WP_069205819.1 or WP_069207792.1.
- (S)-3-Hydroxyoctanoyl-CoA + NAD+ => 3-Oxooctanoyl-CoA + H+ + NADH in the cytosol. 3-hydroxyacyl-CoA dehydrogenase (3-oxooctanoyl-CoA) (EC 1.1.1.35), encoded by WP_069203263.1 or WP_069203496.1 or WP_069203757.1.
- Acetyl-CoA + Octanoyl-CoA (n-C8:0CoA) <=> 3-Oxodecanoyl-CoA + CoA in the cytosol. Acetyl-CoA C-acyltransferase (octanoyl-CoA) (r) (EC 2.3.1.9), encoded by WP_069203754.1 or WP_069203862.1 or WP_069207418.1 or WP_069207766.1 or WP_069207802.1 or WP_083224502.1.
- 3-Oxodecanoyl-CoA + H+ + NADH <=> (S)-3-Hydroxydecanoyl-CoA + NAD+ in the cytosol. 3-hydroxyacyl-CoA dehydrogenase (3-oxodecanoyl-CoA) (EC 1.1.1.35), encoded by WP_069203263.1 or WP_069203826.1 or WP_069205819.1 or WP_069207792.1.
- (S)-3-Hydroxydecanoyl-CoA <=> Trans-Dec-2-enoyl-CoA + H2O in the cytosol. 3-hydroxyacyl-CoA dehydratase (3-hydroxydecanoyl-CoA) (EC 4.2.1.74), encoded by WP_069203263.1 or WP_069203267.1 or WP_069203867.1 or WP_069205375.1 or WP_069206380.1 or WP_069206409.1 or WP_069206417.1 or WP_069207026.1.
- Decanoyl-CoA (n-C10:0CoA) + FAD <=> Trans-Dec-2-enoyl-CoA + FADH2 in the cytosol. Acyl-CoA dehydrogenase (decanoyl-CoA) (EC 1.3.99.3), encoded by WP_069203874.1 or WP_069203887.1 or WP_069205377.1 or WP_069205818.1 or WP_069206386.1 or WP_069206410.1.
- (S)-3-Hydroxydecanoyl-CoA + NAD+ => 3-Oxodecanoyl-CoA + H+ + NADH in the cytosol. 3-hydroxyacyl-CoA dehydrogenase (3-oxodecanoyl-CoA) (EC 1.1.1.35), encoded by WP_069203263.1 or WP_069203496.1 or WP_069203757.1.
- Acetyl-CoA + Dodecanoyl-CoA (n-C12:0CoA) <=> 3-Oxotetradecanoyl-CoA + CoA in the cytosol. Acetyl-CoA C-acyltransferase (dodecanoyl-CoA) (r) (EC 2.3.1.9), encoded by WP_069203754.1 or WP_069203862.1 or WP_069207766.1 or WP_069207802.1 or WP_083224502.1.
- 3-Oxotetradecanoyl-CoA + H+ + NADH <=> (S)-3-Hydroxytetradecanoyl-CoA + NAD+ in the cytosol. 3-hydroxyacyl-CoA dehydrogenase (3-oxotetradecanoyl-CoA) (EC 1.1.1.35), encoded by WP_069203263.1 or WP_069203826.1 or WP_069205819.1 or WP_069207792.1.
- (S)-3-Hydroxytetradecanoyl-CoA + NAD+ => 3-Oxotetradecanoyl-CoA + H+ + NADH in the cytosol. 3-hydroxyacyl-CoA dehydrogenase (3-oxotetradecanoyl-CoA) (EC 1.1.1.35), encoded by WP_069203263.1 or WP_069203496.1 or WP_069203757.1.
- Acetyl-CoA + Tetradecanoyl-CoA (n-C14:0CoA) <=> 3-Oxohexadecanoyl-CoA + CoA in the cytosol. Acetyl-CoA C-acyltransferase (tetradecanoyl-CoA) (r) (EC 2.3.1.9), encoded by WP_069203754.1 or WP_069203862.1 or WP_069207418.1 or WP_069207766.1 or WP_069207802.1 or WP_083224502.1.
- 3-Oxohexadecanoyl-CoA + H+ + NADH <=> (S)-3-Hydroxyhexadecanoyl-CoA + NAD+ in the cytosol. 3-hydroxyacyl-CoA dehydrogenase (3-oxohexadecanoyl-CoA) (EC 1.1.1.35), encoded by WP_069203263.1 or WP_069203826.1 or WP_069205819.1 or WP_069207792.1.
- (S)-3-Hydroxyhexadecanoyl-CoA + NAD+ => 3-Oxohexadecanoyl-CoA + H+ + NADH in the cytosol. 3-hydroxyacyl-CoA dehydrogenase (3-oxohexadecanoyl-CoA) (EC 1.1.1.35), encoded by WP_069203263.1 or WP_069203496.1 or WP_069203757.1.
- 3-Oxooctadecanoyl-CoA + CoA <=> Acetyl-CoA + Palmitoyl-CoA (n-C16:0CoA) in the cytosol. Acetyl-CoA acyltransferase (hexadecanoyl-CoA), (r), encoded by WP_069203274.1 or WP_069203754.1 or WP_069203862.1 or WP_069207766.1 or WP_083224502.1.
- Acetyl-CoA + ATP + Bicarbonate => ADP + H+ + Malonyl-CoA + Phosphate in the cytosol. Acetyl-CoA carboxylase (EC 6.4.1.2), encoded by WP_069204462.1 and WP_069204463.1 and WP_069205362.1 and WP_069205386.1.
- Acyl carrier protein + Malonyl-CoA <=> CoA + Malonyl-[acyl-carrier protein] in the cytosol. Malonyl-CoA-ACP transacylase (EC 2.3.1.86), encoded by WP_069205417.1.
- Acetoacetyl-ACP + 14 H+ + 4 Malonyl-[acyl-carrier protein] + 10 NADPH => 4 Acyl carrier protein + 4 CO2 + Dodecanoyl-ACP (n-C12:0ACP) + 5 H2O + 10 NADP+ in the cytosol. Fatty acid biosynthesis (n-C12:0), encoded by WP_069205418.1 and WP_069205650.1 and WP_069207326.1 and WP_069207632.1.
- Acyl carrier protein + Acetyl-CoA <=> Acetyl-ACP + CoA in the cytosol. Acetyl-CoA ACP transacylase (EC 2.3.1.86), encoded by WP_069204277.1 or WP_069207326.1 or (WP_069204277.1 and WP_069207325.1).
- Acetyl-ACP + H+ + Malonyl-[acyl-carrier protein] => Acyl carrier protein + Acetoacetyl-ACP + CO2 in the cytosol. Beta-ketoacyl-ACP synthase (EC 2.3.1.86), encoded by WP_069207326.1.
- Acetoacetyl-ACP + 17 H+ + 5 Malonyl-[acyl-carrier protein] + 12 NADPH => 5 Acyl carrier protein + 5 CO2 + 6 H2O + Myristoyl-ACP (n-C14:0ACP) + 12 NADP+ in the cytosol. Fatty acid biosynthesis (n-C14:0), encoded by WP_069205418.1 and WP_069205650.1 and WP_069207326.1 and WP_069207632.1.
- Acetoacetyl-ACP + 20 H+ + 6 Malonyl-[acyl-carrier protein] + 14 NADPH => 6 Acyl carrier protein + 6 CO2 + 7 H2O + 14 NADP+ + Palmitoyl-ACP (n-C16:0ACP) in the cytosol. Fatty acid biosynthesis (n-C16:0), encoded by WP_069205418.1 and WP_069205650.1 and WP_069207326.1 and WP_069207632.1.
- Dodecanoyl-ACP (n-C12:0ACP) + 2 H+ + Malonyl-[acyl-carrier protein] + NADPH => (R)-3-Hydroxytetradecanoyl-[acyl-carrier protein] + Acyl carrier protein + CO2 + NADP+ in the cytosol. 3-hydroxy-myristoyl-ACP synthesis, encoded by WP_069205418.1 and WP_069207326.1.
- Acetyl-CoA + H+ + Malonyl-[acyl-carrier protein] => Acetoacetyl-ACP + CO2 + CoA in the cytosol. Beta-ketoacyl-ACP synthase (2) (EC 2.3.1.180), encoded by WP_069204277.1 or WP_069207326.1.
- H+ + Malonyl-[acyl-carrier protein] => Acetyl-ACP + CO2 in the cytosol. Malonyl-ACP decarboxylase (EC 4.1.1.87), encoded by WP_069207326.1.
- 3-Oxododecanoyl-CoA + CoA => Acetyl-CoA + Decanoyl-CoA (n-C10:0CoA) in the cytosol. Acetyl-CoA C-acyltransferase (decanoyl-CoA) (r) (EC 2.3.1.9), encoded by WP_069203754.1 or WP_069203862.1 or WP_069207766.1 or WP_069207802.1 or WP_083224502.1.
- H2O + 0.02 CDPdiacylglycerol (E coli) => CMP + 2 H+ + 0.02 Phosphatidate (E.coli) in the cytosol. CDP-Diacylglycerol pyrophostatase (Ecoli), no gene assigned.
- CTP + H+ + 0.02 Phosphatidate (E.coli) <=> Diphosphate + 0.02 CDPdiacylglycerol (E coli) in the cytosol. CDP-Diacylglycerol synthetase (Ecoli), encoded by WP_069205654.1.
- 3-Oxododecanoyl-CoA + H+ + NADH <=> (S)-3-Hydroxydodecanoyl-CoA + NAD+ in the cytosol. 3-hydroxyacyl-CoA dehydrogenase (3-oxododecanoyl-CoA) (EC 1.1.1.35), encoded by WP_069203263.1 or WP_069203826.1 or WP_069205819.1 or WP_069207792.1.
- (S)-3-Hydroxydodecanoyl-CoA + NAD+ => 3-Oxododecanoyl-CoA + H+ + NADH in the cytosol. 3-hydroxyacyl-CoA dehydrogenase (3-oxododecanoyl-CoA) (EC 1.1.1.35), encoded by WP_069203263.1 or WP_069203496.1 or WP_069203757.1.
- 3-Oxooctadecanoyl-CoA + H+ + NADH <=> (S)-3-Hydroxyoctadecanoyl-CoA + NAD+ in the cytosol. 3-hydroxyacyl-CoA dehydrogenase (3-oxooctadecanoyl-CoA), peroxisomal (EC 1.1.1.35), encoded by WP_069203263.1 or WP_069203826.1 or WP_069207792.1.
- (S)-3-Hydroxyoctadecanoyl-CoA + NAD+ => 3-Oxooctadecanoyl-CoA + H+ + NADH in the cytosol. 3-hydroxyacyl-CoA dehydrogenase (3-oxooctadecanoyl-CoA) (EC 1.1.1.35), encoded by WP_069203263.1 or WP_069203496.1.

Subsystem: Membrane Lipid Metabolism